Organism: Medicago truncatula
Source: MapMan bin assignment (PLAZA 5.0)

Genes assigned to this bin (2):
- Medtr3g040810
- Medtr3g040520

MapMan bin: Protein modification > phosphorylation > CMGC protein kinase superfamily > CDK protein kinase families > protein kinase (CDKC)
Identifier: 18.4.3.1.3
Parent bin: Protein modification > phosphorylation > CMGC protein kinase superfamily > CDK protein kinase families
